MapMan bin: External stimuli response > toxic compounds > arsenic > arsenate reductase (ACR2)
Species: Oryza sativa ssp. indica
Database: MapMan bin assignment (PLAZA 5.0)
Identifier: 26.7.2.1
Parent bin: External stimuli response > toxic compounds > arsenic

Genes assigned to this bin (1):
- OsR498G1019134100.01
